Organism: Streptomyces liangshanensis. Proteins placed by automatic annotation (unreviewed entries).

Sub-pathway: D-alanine from L-alanine
Step 1 of 1: alanine racemase (EC 5.1.1.1). Genes: HA039_13195 (A0A6G9GXZ3)
  L-alanine = D-alanine [RHEA:20249]

Pathway: D-alanine biosynthesis (amino-acid biosynthesis) in Streptomyces liangshanensis.
